Taurine and hypotaurine metabolism - Roseicyclus elongatus
KEGG pathway red00430
Organism: Roseicyclus elongatus (Prokaryotes > Bacteria > Alphaproteobacteria > Roseicyclus)
Derived from the reference map by orthology, which does not show that the pathway is active here.
Class: Metabolism > Metabolism of other amino acids

[Reactions]
Acetyl phosphate <=> Acetate. ATP + Acetate <=> ADP + Acetyl phosphate (R00315, EC 2.7.2.1). Catalysed by acetate kinase: roselon_03215.
Taurine => 5-L-Glutamyl-taurine. (5-L-Glutamyl)-peptide + Taurine <=> Peptide + 5-L-Glutamyl-taurine (R01687, EC 2.3.2.2). Catalysed by gamma-glutamyltranspeptidase / glutathione hydrolase: roselon_00832, roselon_00329.
L-Alanine <=> Pyruvate. L-Alanine + NAD+ + H2O <=> Pyruvate + Ammonia + NADH + H+ (R00396, EC 1.4.1.1). Catalysed by alanine dehydrogenase: roselon_01441.
